Organism: Mus musculus (translated from human by orthology)
Evidence: text mining, prediction, high-throughput screens or automatic expansion of pathway diagrams; not curated as such by hand

Text-mined or predicted regulation:
1. Transcription factors without a cited paper, each regulates transcription of [this gene product]: E2f4, Ets1, Fos, Tfap2c [PAZAR, DoRothEA confidence D]

Target: Rpusd3
Identifier: Q14AI6
Protein name: Mitochondrial mRNA pseudouridine synthase Rpusd3